# RNA processing > organelle machinery > post-transcriptional gene expression regulation > plastidial mRNA processing factor (CRP1)

Organism: Gossypium hirsutum
Source: MapMan bin assignment (PLAZA 5.0)

Genes assigned to this bin (2):
- Gohir.A01G105700
- Gohir.D01G092000

Identifier: 16.11.5.2
Parent bin: RNA processing > organelle machinery > post-transcriptional gene expression regulation
